Chorismate biosynthesis in Geotrichum candidum

Class: Metabolic intermediate biosynthesis. Proteins placed by automatic annotation (unreviewed entries).

Sub-pathway: chorismate from D-erythrose 4-phosphate and phosphoenolpyruvate
Step 1 of 7: 3-deoxy-7-phosphoheptulonate synthase (EC 2.5.1.54). Genes: BN980_GECA11s01858g (A0A0J9XDQ5)
  D-erythrose 4-phosphate + phosphoenolpyruvate + H2O = 7-phospho-2-dehydro-3-deoxy-D-arabino-heptonate + phosphate [RHEA:14717]
Step 6 of 7: 3-phosphoshikimate 1-carboxyvinyltransferase (EC 2.5.1.19); 3-dehydroquinate synthase (EC 4.2.3.4); 3-dehydroquinate dehydratase (EC 4.2.1.10); shikimate dehydrogenase (NADP(+)) (EC 1.1.1.25); shikimate kinase (EC 2.7.1.71). Genes: BN980_GECA07s02386g (A0A0J9XAT5)
  3-phosphoshikimate + phosphoenolpyruvate = 5-O-(1-carboxyvinyl)-3-phosphoshikimate + phosphate [RHEA:21256]
  7-phospho-2-dehydro-3-deoxy-D-arabino-heptonate = 3-dehydroquinate + phosphate [RHEA:21968]
  3-dehydroquinate = 3-dehydroshikimate + H2O [RHEA:21096]
  shikimate + NADP(+) = 3-dehydroshikimate + NADPH + H(+) [RHEA:17737]
  shikimate + ATP = 3-phosphoshikimate + ADP + H(+) [RHEA:13121]
Step 7 of 7: chorismate synthase (EC 4.2.3.5). Genes: BN980_GECA23s01132g (A0A0J9XKK6)
  5-O-(1-carboxyvinyl)-3-phosphoshikimate = chorismate + phosphate [RHEA:21020]
